Glycolysis in Granulicella arctica

Class: Carbohydrate degradation. Proteins placed by automatic annotation (unreviewed entries).

Sub-pathway: D-glyceraldehyde 3-phosphate and glycerone phosphate from D-glucose
Step 2 of 4: glucose-6-phosphate isomerase (EC 5.3.1.9). Genes: pgi (HDF17_002432, A0A7Y9TLH1)
  alpha-D-glucose 6-phosphate = beta-D-fructose 6-phosphate [RHEA:11816]

Sub-pathway: D-glyceraldehyde 3-phosphate from glycerone phosphate
Step 1 of 1: triose-phosphate isomerase (EC 5.3.1.1). Genes: tpiA (HDF17_003258, A0A7Y9TUJ8)
  D-glyceraldehyde 3-phosphate = dihydroxyacetone phosphate [RHEA:18585]

Sub-pathway: pyruvate from D-glyceraldehyde 3-phosphate
Step 2 of 5: phosphoglycerate kinase (EC 2.7.2.3). Genes: pgk (HDF17_003255, A0A7Y9TIE7)
  (2R)-3-phosphoglycerate + ATP = (2R)-3-phospho-glyceroyl phosphate + ADP [RHEA:14801]
Step 3 of 5: phosphoglycerate mutase (2,3-diphosphoglycerate-dependent) (EC 5.4.2.11); phosphoglycerate mutase (2,3-diphosphoglycerate-independent) (EC 5.4.2.12). Genes: gpmI (HDF17_003043, A0A7Y9PIV2)
  (2R)-2-phosphoglycerate = (2R)-3-phosphoglycerate [RHEA:15901]
Step 4 of 5: phosphopyruvate hydratase (EC 4.2.1.11). Genes: eno (HDF17_003045, A0A7Y9TI85)
  (2R)-2-phosphoglycerate = phosphoenolpyruvate + H2O [RHEA:10164]
Step 5 of 5: pyruvate kinase (EC 2.7.1.40). Genes: HDF17_000038 (A0A7Y9PEL0)
  pyruvate + ATP = phosphoenolpyruvate + ADP + H(+) [RHEA:18157]
